Organism: Flavobacterium restrictum. Proteins placed by automatic annotation (unreviewed entries).

Sub-pathway: heme O from protoheme
Step 1 of 1: heme o synthase (EC 2.5.1.141). Genes: cyoE (FNW21_03720, A0A553EBF7)
  heme b + (2E,6E)-farnesyl diphosphate + H2O = Fe(II)-heme o + diphosphate [RHEA:28070]

Pathway: heme O biosynthesis (porphyrin-containing compound metabolism) in Flavobacterium restrictum.
